MapMan bin: Redox homeostasis > enzymatic reactive oxygen scavenging > superoxide dismutase activities > copper chaperone (CCS)
Species: Glycine max
Database: MapMan bin assignment (PLAZA 5.0)
Identifier: 10.2.1.4
Parent bin: Redox homeostasis > enzymatic reactive oxygen scavenging > superoxide dismutase activities

Genes assigned to this bin (1):
- CCS (Cu/Zn-superoxide dismutase copper chaperone)
